One subsystem of EMBL GEMs Virgibacillus dakarensis Marseille P3469, a genome-scale metabolic model of Virgibacillus dakarensis Marseille P3469: 16 reactions and 25 genes.
The model file names no subsystems; reactions are grouped by the subsystem or pathway that their identifiers have in BiGG, VMH, KEGG or MetaCyc, so a group may be only a fragment of its pathway.

- Glycerol 3-phosphate + Ubiquinone-8 → Dihydroxyacetone phosphate + Ubiquinol-8 in the cytosol. Glycerol-3-phosphate dehydrogenase (ubiquinone-8), encoded by WP_088052985.1.
- L-Lactate + Ubiquinone-8 → Pyruvate + Ubiquinol-8 in the cytosol. L-Lactate dehydrogenase (ubiquinone) (EC 1.1.2.3), encoded by WP_088052456.1 and WP_088052457.1 and WP_088052458.1.
- H2O + Pyruvate + Ubiquinone-8 → Acetate + CO2 + Ubiquinol-8 in the cytosol. Pyruvate oxidase, encoded by WP_088051921.1.
- H+ + NADPH + Ubiquinone-8 → NADP+ + Ubiquinol-8 in the cytosol. NADPH Quinone Reductase (Ubiquinone-8), encoded by WP_088051380.1.
- 2 H+ [cytosol] + Nitrate [cytosol] + Ubiquinol-8 [cytosol] → H2O [cytosol] + Nitrite [cytosol] + Ubiquinone-8 [cytosol] + 2 H+ [extracellular space]. Nitrate reductase (Ubiquinol-8), encoded by WP_088049615.1 and WP_088050387.1 and WP_088050388.1 and WP_088050389.1.
- 5 H+ + 3 NADH + Nitrite → 2 H2O + 3 NAD+ + Ammonium in the cytosol. Nitrite Reductase (NADH) (EC 1.7.1.4), encoded by WP_060681788.1.
- H+ + NADPH + Ubiquinone → NADP+ + Ubiquinol in the cytosol. QRr, encoded by WP_088051717.1.
- FADH2 + Ubiquinone-8 → FAD + Ubiquinol-8 in the cytosol. Succinate dehyrdogenase, encoded by WP_088050800.1 and WP_088050801.1 and WP_088050802.1.
- H+ + NADPH + Oxidized thioredoxin → NADP+ + Reduced thioredoxin in the cytosol. Thioredoxin reductase (NADPH) (EC 1.8.1.9), encoded by WP_088049713.1 or WP_088049846.1 or WP_088050903.1 or WP_088051060.1 or WP_088051912.1 or WP_088052987.1 or WP_088053117.1 or WP_088053239.1 or (WP_088051912.1 and WP_088051913.1).
- Glycerol 3-phosphate + Menaquinone 8 → Dihydroxyacetone phosphate + Menaquinol 8 in the cytosol. Glycerol-3-phosphate dehydrogenase (menaquinone-8), encoded by WP_088052985.1.
- 2 H+ [cytosol] + Menaquinol 8 [cytosol] + Nitrate [cytosol] → H2O [cytosol] + Menaquinone 8 [cytosol] + Nitrite [cytosol] + 2 H+ [extracellular space]. Nitrate reductase (Menaquinol-8), encoded by WP_088049615.1 and WP_088050387.1 and WP_088050388.1 and WP_088050389.1.
- L-Lactate + Menaquinone 8 → Menaquinol 8 + Pyruvate in the cytosol. L-Lactate dehydrogenase (menaquinone) (EC 1.1.2.3), encoded by WP_088052456.1 and WP_088052457.1 and WP_088052458.1.
- H+ + Menaquinone 8 + NADH → Menaquinol 8 + NAD+ in the cytosol. NADH dehydrogenase (menaquinone-8 & 0 protons), encoded by WP_088051525.1.
- H+ + Menaquinone 8 + NADPH → Menaquinol 8 + NADP+ in the cytosol. NADPH Quinone Reductase (Menaquinone-8), encoded by WP_088051525.1.
- 2-Demethylmenaquinone 8 + Glycerol 3-phosphate → 2-Demethylmenaquinol 8 + Dihydroxyacetone phosphate in the cytosol. Glycerol-3-phosphate dehydrogenase (demethylmenaquinone-8) (EC 1.1.99.5), encoded by WP_088052985.1.
- 2-Demethylmenaquinol 8 [cytosol] + H+ [extracellular space] + Trimethylamine N-oxide [extracellular space] → 2-Demethylmenaquinone 8 [cytosol] + H2O [extracellular space] + Trimethylamine [extracellular space]. Trimethylamine N-oxide reductase (demethylmenaquinol 8), no gene assigned.

Subsystem: Oxidative Phosphorylation